A KEGG organism pathway
Organism: Mycolicibacterium doricum (Prokaryotes > Bacteria > Actinomycetota > Mycolicibacterium)
Derived from the reference map by orthology, which does not show that the pathway is active here.

## Reactions
- di-trans,poly-cis-Undecaprenyl diphosphate => di-trans,poly-cis-Undecaprenyl phosphate. di-trans,poly-cis-Undecaprenyl diphosphate + H2O <=> di-trans,poly-cis-Undecaprenyl phosphate + Orthophosphate (R05627, EC 3.6.1.27). Catalysed by undecaprenyl-diphosphatase: uppP (MDOR_23380).
- UDP-N-acetyl-D-glucosamine + di-trans,poly-cis-Undecaprenyl phosphate => N-Acetyl-alpha-D-glucosaminyl-diphospho-ditrans,octacis-undecaprenol. UDP-N-acetyl-D-glucosamine + di-trans,poly-cis-Undecaprenyl phosphate <=> N-Acetyl-alpha-D-glucosaminyl-diphospho-ditrans,octacis-undecaprenol + UMP (R12859, EC 2.7.8.33). Catalysed by UDP-GlcNAc:undecaprenyl-phosphate/decaprenyl-phosphate GlcNAc-1-phosphate transferase: wecA (MDOR_27410).

## Other genes on the map
- MDOR_05730: hypothetical protein

The pathway described above: Teichoic acid biosynthesis - Mycolicibacterium doricum
KEGG pathway mdr00552
Class: Metabolism > Glycan biosynthesis and metabolism
